Klebsiella pneumoniae subsp. pneumoniae ST101:960186733
=======================================================

Carbohydrate-active enzymes of this genome, by CAZy family (locus or protein name [GenBank protein]).
Taxonomy ID: 72407
Lineage: cellular organisms; Bacteria; Pseudomonadati; Pseudomonadota; Gammaproteobacteria; Enterobacterales; Enterobacteriaceae; Klebsiella; Klebsiella pneumoniae complex; Klebsiella pneumoniae
Glycoside Hydrolases (GH) in 71 proteins; GlycosylTransferases (GT) in 46 proteins; Polysaccharide Lyases (PL) in 1 proteins; Carbohydrate Esterases (CE) in 5 proteins; Carbohydrate-Binding Modules (CBM) in 14 proteins

GH1
  AN663_07790 [ATO04330.1]
  AN663_07700 [ATO04313.1]
  AN663_06840 [ATO04147.1]
  AN663_15150 [ATO05639.1]
  AN663_09270 [ATO04595.1]
  AN663_10710 [ATO04857.1]
  AN663_06405 [ATO04065.1]
  AN663_21290 [ATO06778.1]
GH2
  AN663_28660 (LacZ) [ATO08294.1]
  AN663_18370 [ATO06231.1]
GH3
  AN663_10750 [ATO04864.1]
  AN663_19715 [ATO06487.1]
GH4
  AN663_18790 [ATO06311.1]
  AN663_00435 [ATO02966.1]
  AN663_18435 [ATO06243.1]
  AN663_02980 [ATO03424.1]
  AN663_02610 [ATO03353.1]
  AN663_27295 [ATO08145.1]
  AN663_16570 [ATO05904.1]
GH5+CBM35
  AN663_07695 [ATO04312.1]
GH8
  AN663_03645 [ATO03546.1]
  AN663_03685 [ATO03553.1]
GH13
  AN663_15815 [ATO05763.1]
  AN663_03390 [ATO03500.1]
  AN663_27285 (TreC) [ATO07836.1]
  AN663_12120 [ATO05103.1]
GH18
  AN663_18960 [ATO06344.1]
GH19
  AN663_09205 [ATO04582.1]
GH23
  AN663_26225 [ATO08134.1]
  AN663_12990 [ATO05260.1]
  AN663_00760 [ATO03027.1]
  AN663_06140 [ATO04014.1]
  AN663_08680 [ATO04485.1]
GH23+CBM50+CBM50
  AN663_25035 [ATO07442.1]
GH24
  AN663_23425 [ATO07153.1]
  AN663_19405 [ATO06430.1]
  AN663_12310 [ATO05137.1]
GH31
  AN663_02970 [ATO03422.1]
  AN663_21265 [ATO06773.1]
GH32
  AN663_06780 [ATO07953.1]
  AN663_23095 [ATO07092.1]
GH33
  AN663_16890 [ATO05965.1]
GH36
  AN663_02015 [ATO03246.1]
GH37
  AN663_03750 (TreF) [ATO03566.1]
  AN663_13000 (TreA) [ATO05262.1]
GH42
  AN663_23920 [ATO07235.1]
  AN663_27520 [ATO07881.1]
GH43
  AN663_25610 [ATO07543.1]
GH43+CBM91
  AN663_26935 [ATO07775.1]
  AN663_06045 [ATO03998.1]
GH53
  AN663_23925 [ATO07236.1]
GH77
  AN663_04165 [ATO03647.1]
GH78
  AN663_15540 [ATO05713.1]
GH102
  AN663_07205 [ATO04217.1]
GH103
  AN663_07875 [ATO04347.1]
GH105
  AN663_12510 [ATO05174.1]
GH108
  AN663_11875 [ATO05057.1]
GH186
  AN663_19940 (MdoG) [ATO06530.1]
  AN663_15240 (MdoD) [ATO05657.1]
GHnc
  AN663_11615 [ATO05013.1]
  AN663_27760 [ATO08165.1]
  AN663_03400 [ATO03501.1]
  AN663_29110 [ATO08385.1]
  AN663_18230 (fragment) [ATO06205.1]
  AN663_19760 [ATO08065.1]
GT2
  AN663_18340 [ATO06225.1]
  AN663_03675 (BcsA) [ATO03552.1]
  AN663_00385 (PgaC) [ATO02957.1]
  AN663_11080 [ATO04921.1]
  AN663_03195 [ATO03463.1]
  AN663_03205 [ATO03465.1]
  AN663_03270 [ATO03476.1]
  AN663_11155 [ATO04935.1]
  AN663_19935 [ATO06529.1]
  AN663_03865 [ATO03587.1]
  AN663_11145 [ATO04933.1]
  AN663_03625 (BcsA) [ATO03542.1]
GT4
  AN663_03210 [ATO03466.1]
  AN663_11070 [ATO04919.1]
  AN663_11150 [ATO04934.1]
  AN663_03215 [ATO03467.1]
  AN663_11065 [ATO04918.1]
GT4+GT2
  AN663_26955 [ATO07778.1]
GT5
  AN663_04120 [ATO03638.1]
GT9
  AN663_03230 (fragment) [ATO07931.1]
  AN663_03220 (RfaQ) [ATO03468.1]
  AN663_03245 [ATO03471.1]
  AN663_19065 [ATO06365.1]
  AN663_03250 [ATO03472.1]
GT19
  AN663_25190 [ATO07463.1]
GT20
  AN663_12495 [ATO05171.1]
GT26
  AN663_01525 [ATO03159.1]
GT28
  AN663_25710 (MurG) [ATO07563.1]
GT30
  AN663_03200 [ATO03464.1]
GT35
  AN663_20295 [ATO06597.1]
  AN663_04160 [ATO03646.1]
  AN663_04125 [ATO03639.1]
GT51
  AN663_25350 (MrcB) [ATO07494.1]
  AN663_08850 [ATO04517.1]
  AN663_05020 [ATO03807.1]
  AN663_04260 [ATO03665.1]
GT56
  AN663_01535 [ATO03161.1]
GT73
  AN663_03240 [ATO03470.1]
GT83
  AN663_03880 [ATO03590.1]
GT111+GT8
  AN663_11135 [ATO04931.1]
GT119
  AN663_25715 [ATO07564.1]
  AN663_22260 [ATO06941.1]
GT120
  AN663_01530 [ATO03160.1]
GT121
  AN663_03235 [ATO07932.1]
PL22
  AN663_06755 [ATO04131.1]
CE4
  AN663_16110 [ATO05818.1]
CE4+GH153
  AN663_00380 (PgaB) [ATO07911.1]
CE8
  AN663_21615 [ATO06840.1]
CE9
  AN663_22085 [ATO06917.1]
CE11
  AN663_25680 (LpxC) [ATO07557.1]
CBM34+GH13
  AN663_24370 [ATO07322.1]
CBM41+CBM48+GH13
  AN663_25370 [ATO07497.1]
CBM48+GH13
  AN663_04110 [ATO03636.1]
  AN663_04105 [ATO03635.1]
CBM50
  AN663_12600 [ATO05192.1]
  AN663_07520 [ATO04278.1]
  AN663_16370 [ATO05867.1]
  AN663_06495 [ATO04083.1]
CBM50+GH23
  AN663_13530 [ATO05353.1]